Receptor: C5ar1
Organism: Rattus norvegicus
Protein name: C5a anaphylatoxin chemotactic receptor 1

Ligands in cell-cell communication lists:
- C5 (Complement C5): listed by ConnectomeDB2025; inferred from the human pair; PMID 10602324, 11773063, 15661745
- Rps19 (Small ribosomal subunit protein eS19): listed by ConnectomeDB2025; inferred from the human pair; PMID 11733378